# Solute transport > carrier-mediated transport > APC superfamily > SulP family > molybdate transporter (MOT)

Organism: Trifolium pratense
Source: MapMan bin assignment (PLAZA 5.0)

Genes assigned to this bin (6):
- TPR.G20088
- TPR.G12399
- TPR.G19045
- TPR.G20090
- TPR.G38628
- TPR.G20452

Identifier: 24.2.3.1.2
Parent bin: Solute transport > carrier-mediated transport > APC superfamily > SulP family
